L-lysine biosynthesis via DAP pathway in Flavobacterium cupreum

Class: Amino-acid biosynthesis. Proteins placed by automatic annotation (unreviewed entries).

Sub-pathway: (S)-tetrahydrodipicolinate from L-aspartate
Step 1 of 4: aspartate kinase (EC 2.7.2.4). Genes: D0817_22150 (A0A434A1J1)
  L-aspartate + ATP = 4-phospho-L-aspartate + ADP [RHEA:23776]
Step 1 of 4: aspartate kinase (EC 2.7.2.4); homoserine dehydrogenase (EC 1.1.1.3). Genes: D0817_07970 (A0A434A9T3)
  L-aspartate + ATP = 4-phospho-L-aspartate + ADP [RHEA:23776]
  L-homoserine + NAD(+) = L-aspartate 4-semialdehyde + NADH + H(+) [RHEA:15757]
  L-homoserine + NADP(+) = L-aspartate 4-semialdehyde + NADPH + H(+) [RHEA:15761]
Step 1 of 4: aspartate kinase (EC 2.7.2.4); homoserine dehydrogenase (EC 1.1.1.3). Genes: D0817_04615 (A0A434AC78)
  L-aspartate + ATP = 4-phospho-L-aspartate + ADP [RHEA:23776]
  L-homoserine + NADP(+) = L-aspartate 4-semialdehyde + NADPH + H(+) [RHEA:15761]
  L-homoserine + NAD(+) = L-aspartate 4-semialdehyde + NADH + H(+) [RHEA:15757]
Step 2 of 4: aspartate-semialdehyde dehydrogenase (EC 1.2.1.11). Genes: asd (D0817_23165, A0A434A109)
  L-aspartate 4-semialdehyde + phosphate + NADP(+) = 4-phospho-L-aspartate + NADPH + H(+) [RHEA:24284]
Step 3 of 4: 4-hydroxy-tetrahydrodipicolinate synthase (EC 4.3.3.7). Genes: dapA (D0817_06110, A0A434AAI2)
  L-aspartate 4-semialdehyde + pyruvate = (2S,4S)-4-hydroxy-2,3,4,5-tetrahydrodipicolinate + H2O + H(+) [RHEA:34171]
Step 4 of 4: 4-hydroxy-tetrahydrodipicolinate reductase (EC 1.17.1.8). Genes: dapB (D0817_10730, A0A434A7K5)
  (S)-2,3,4,5-tetrahydrodipicolinate + NAD(+) + H2O = (2S,4S)-4-hydroxy-2,3,4,5-tetrahydrodipicolinate + NADH + H(+) [RHEA:35323]
  (S)-2,3,4,5-tetrahydrodipicolinate + NADP(+) + H2O = (2S,4S)-4-hydroxy-2,3,4,5-tetrahydrodipicolinate + NADPH + H(+) [RHEA:35331]

Sub-pathway: DL-2,6-diaminopimelate from LL-2,6-diaminopimelate
Step 1 of 1: diaminopimelate epimerase (EC 5.1.1.7). Genes: dapF (D0817_17515, A0A434A3T8)
  (2S,6S)-2,6-diaminopimelate = meso-2,6-diaminopimelate [RHEA:15393]

Sub-pathway: L-lysine from DL-2,6-diaminopimelate
Step 1 of 1: diaminopimelate decarboxylase (EC 4.1.1.20). Genes: lysA (D0817_02700, A0A434AB62)
  meso-2,6-diaminopimelate + H(+) = L-lysine + CO2 [RHEA:15101]
